A KEGG organism pathway
Organism: Arthrobacter alpinus A3 (Prokaryotes > Bacteria > Actinomycetota > Arthrobacter)
The steps and any description are KEGG's general ones. This genome's genes are matched to them by orthology.

Reaction sequence 1 (genes listed for only part of it):
Step 1: D-Glucose 1-phosphate => ADP-glucose. ATP + D-Glucose 1-phosphate <=> Diphosphate + ADP-glucose (R00948, EC 2.7.7.27). Catalysed by glucose-1-phosphate adenylyltransferase: MB46_05280.
Step 2: ADP-glucose => Amylose. Reaction R02421. No gene is listed for this step.
Step 3: Amylose <=> Starch (R02110, EC 2.4.1.18). Catalysed by 1,4-alpha-glucan branching enzyme: MB46_19110.
Step 4: Starch => Maltodextrin. Starch + n H2O <=> (n+1) Maltodextrin (R11261, EC 3.2.1.68). Catalysed by isoamylase: MB46_13220.
Step 5: Maltodextrin <=> 1-alpha-D-[(1->4)-alpha-D-Glucosyl](n-1)-alpha-D-glucopyranoside. Reaction R01824. No gene is listed for this step.
Step 6: 1-alpha-D-[(1->4)-alpha-D-Glucosyl](n-1)-alpha-D-glucopyranoside => alpha,alpha-Trehalose. Reaction R11256. No gene is listed for this step.

Reaction sequence 2:
Step 1: Starch => D-Glucose 1-phosphate. Starch + Orthophosphate <=> Amylose + D-Glucose 1-phosphate (R02111, EC 2.4.1.1). Catalysed by glycogen phosphorylase: MB46_19095; glycogen debranching enzyme: MB46_19090.
Step 2: D-Glucose 1-phosphate <=> D-Glucose 6-phosphate (R08639, EC 5.4.2.2). Catalysed by phosphoglucomutase: MB46_15610.

Further reactions:
  D-Glucose 1-phosphate => UDP-glucose. UTP + D-Glucose 1-phosphate <=> Diphosphate + UDP-glucose (R00289, EC 2.7.7.9). Catalysed by UTP--glucose-1-phosphate uridylyltransferase: MB46_02630, MB46_12935.
  D-Glucose => D-Glucose 6-phosphate. ATP + D-Glucose <=> ADP + D-Glucose 6-phosphate (R00299, EC 2.7.1.2). Catalysed by glucokinase: MB46_10190, MB46_03135, MB46_18765, MB46_08345.
  alpha,alpha-Trehalose => D-Glucose + beta-D-Glucose 1-phosphate. alpha,alpha-Trehalose + Orthophosphate <=> D-Glucose + beta-D-Glucose 1-phosphate (R02727, EC 2.4.1.64). Catalysed by alpha,alpha-trehalose phosphorylase: MB46_05885.
  D-Glucose 6-phosphate <=> D-Fructose 6-phosphate (R00771, EC 5.3.1.9). Catalysed by glucose-6-phosphate isomerase: MB46_05095.
  UDP-glucose + D-Glucose 6-phosphate => alpha,alpha'-Trehalose 6-phosphate. UDP-glucose + alpha-D-Glucose 6-phosphate <=> UDP + alpha,alpha'-Trehalose 6-phosphate (R02737, EC 2.4.1.15). Catalysed by trehalose 6-phosphate synthase: MB46_00090.
  alpha,alpha'-Trehalose 6-phosphate => alpha,alpha-Trehalose. alpha,alpha'-Trehalose 6-phosphate + H2O <=> alpha,alpha-Trehalose + Orthophosphate (R02778, EC 3.1.3.12). Catalysed by trehalose 6-phosphate phosphatase: MB46_00085.
  alpha,alpha-Trehalose => alpha,alpha'-Trehalose 6-phosphate. alpha,alpha-Trehalose + Protein N(pi)-phospho-L-histidine <=> alpha,alpha'-Trehalose 6-phosphate + Protein histidine (R02780, EC 2.7.1.201). Catalysed by sugar PTS system EIIA component: MB46_12875.
  D-Glucose 1-phosphate + ADP-glucose => alpha-Maltose 1-phosphate. ADP-glucose + D-Glucose 1-phosphate <=> ADP + alpha-Maltose 1-phosphate (R11530, EC 2.4.1.342). Catalysed by alpha-maltose-1-phosphate synthase: MB46_05285.
  alpha-Maltose 1-phosphate => Amylose. alpha-Maltose 1-phosphate + Amylose(n) <=> Orthophosphate + Amylose(n+2) (R09994, EC 2.4.99.16). Catalysed by starch synthase (maltosyl-transferring): MB46_19100.
  Cellobiose => D-Glucose. Cellobiose + H2O <=> 2 D-Glucose (R00306, EC 3.2.1.21). Catalysed by beta-glucosidase: MB46_14520; beta-glucosidase: MB46_06310, MB46_10975.
  6-Phospho-beta-D-glucosyl-(1,4)-D-glucose => D-Glucose 6-phosphate + D-Glucose. 6-Phospho-beta-D-glucosyl-(1,4)-D-glucose + H2O <=> D-Glucose + D-Glucose 6-phosphate (R00839, EC 3.2.1.86). Catalysed by 6-phospho-beta-glucosidase: MB46_00770.
  Cellodextrin => Cellobiose + D-Glucose. Cellodextrin + (n-2) H2O <=> (n-2) D-Glucose + Cellobiose (R02887, EC 3.2.1.21). Catalysed by beta-glucosidase: MB46_14520; beta-glucosidase: MB46_06310, MB46_10975.
  Starch <=> Dextrin + Maltose (R02112, EC 3.2.1.1). Catalysed by maltose alpha-D-glucosyltransferase / alpha-amylase: MB46_19105.
  Maltose => D-Glucose. Maltose + H2O <=> 2 D-Glucose (R00028, EC 3.2.1.20). Catalysed by alpha-glucosidase: MB46_00340, MB46_02985, MB46_00040, MB46_00060, MB46_15065.
  Maltose <=> alpha,alpha-Trehalose (R01557, EC 5.4.99.16). Catalysed by maltose alpha-D-glucosyltransferase / alpha-amylase: MB46_19105.
  Maltose => Maltose 6'-phosphate. Protein N(pi)-phospho-L-histidine + Maltose <=> Protein histidine + Maltose 6'-phosphate (R04111, EC 2.7.1.208). Catalysed by sugar PTS system EIIA component: MB46_12875.
  Maltodextrin => Maltose. Maltodextrin + H2O <=> Maltose (R11262, EC 3.2.1.1). Catalysed by maltose alpha-D-glucosyltransferase / alpha-amylase: MB46_19105.
  Sucrose => D-Glucose + D-Fructose. Sucrose + H2O <=> D-Fructose + D-Glucose (R00801, EC 3.2.1.20, 3.2.1.26). Catalysed by alpha-glucosidase: MB46_00340, MB46_02985, MB46_00040, MB46_00060, MB46_15065; beta-fructofuranosidase: MB46_00420, MB46_17000, MB46_00170.
  D-Fructose => D-Fructose 6-phosphate. ATP + D-Fructose <=> ADP + D-Fructose 6-phosphate (R00760, EC 2.7.1.4). Catalysed by fructokinase: MB46_06540, MB46_15645.
  Sucrose 6-phosphate => D-Fructose + D-Glucose 6-phosphate. Sucrose 6-phosphate + H2O <=> D-Fructose + D-Glucose 6-phosphate (R03921, EC 3.2.1.26). Catalysed by beta-fructofuranosidase: MB46_00420, MB46_17000, MB46_00170.
  Sucrose => Levan + D-Glucose. D-Glucose + Levan <=> Sucrose + Levan (R05140, EC 2.4.1.10). Catalysed by levansucrase: MB46_03655.
  Levan <=> Levanbiose (R11311, EC 3.2.1.65). Catalysed by levanase: MB46_03650.
  beta-D-Glucoside => D-Glucose. beta-D-Glucoside + H2O <=> D-Glucose + ROH (R03527, EC 3.2.1.21). Catalysed by beta-glucosidase: MB46_14520; beta-glucosidase: MB46_06310, MB46_10975.

Compounds on the reference map, across all species:
UDP-glucose; D-Glucose; D-Fructose 6-phosphate; Sucrose; D-Glucose 6-phosphate; D-Fructose; D-Glucose 1-phosphate; Cellobiose; Maltose; Isomaltose; Starch; Dextran; GDP-glucose; ADP-glucose; CDP-glucose; beta-D-Glucose 1-phosphate; alpha,alpha'-Trehalose 6-phosphate; Amylose; Dextrin; Cellulose; beta-D-Glucoside; 1,3-beta-D-Glucan; Cyclomaltodextrin; alpha,alpha-Trehalose; alpha-D-Glucose 1,6-bisphosphate; Levanbiose; Cellodextrin; Maltodextrin; Sucrose 6'-phosphate; Maltose 6'-phosphate; (2,1-beta-D-Fructosyl)n; 6-Phospho-beta-D-glucosyl-(1,4)-D-glucose; 3-Ketosucrose; Levan; 1-alpha-D-[(1->4)-alpha-D-Glucosyl](n-1)-alpha-D-glucopyranoside; Sucrose 6-phosphate; alpha-Maltose 1-phosphate

Name of this pathway: Starch and sucrose metabolism - Arthrobacter alpinus A3
KEGG pathway arw00500
Class: Metabolism > Carbohydrate metabolism

Related pathways:
  Glycolysis / Gluconeogenesis; Mycolic acid biosynthesis; Amino sugar and nucleotide sugar metabolism
